DUMP biosynthesis in Pseudidiomarina marina

Class: Pyrimidine metabolism. Proteins placed by automatic annotation (unreviewed entries).

Sub-pathway: dUMP from dCTP (dUTP route)
Step 1 of 2: dCTP deaminase (EC 3.5.4.13). Genes: dcd (CWI76_02295, A0A432YJF5)
  dCTP + H2O + H(+) = dUTP + NH4(+) [RHEA:22680]
